EMBL GEMs Streptomyces megasporus NRRL B 16372: Glyoxylate Metabolism
Organism: Streptomyces megasporus NRRL B 16372
4 reactions and 3 genes.
The model file names no subsystems; reactions are grouped by the subsystem or pathway that their identifiers have in BiGG, VMH, KEGG or MetaCyc, so a group may be only a fragment of its pathway.

reaction | equation | compartment | EC | gene rule | PMID
GLYCK: Glycerate kinase | ATP + (R)-Glycerate -> 3-Phospho-D-glycerate + ADP + H+ | cytosol | 2.7.1.31 | WP_031509851.1 | -
GLYCLTDx: Glycolate dehydrogenase (NAD) | Glyoxylate + H+ + NADH -> Glycolate + NAD+ | cytosol | 1.1.1.79 | WP_037732977.1 or WP_051716701.1 | -
GLYCLTDy: Glycolate dehydrogenase (NADP) | Glyoxylate + H+ + NADPH -> Glycolate + NADP+ | cytosol | 1.1.1.79 | WP_051716701.1 | -
OXACOAL | ATP + CoA + Oxalate -> AMP + Oxalyl-CoA + Diphosphate | cytosol | 6.2.1.8 | - | -

Genes: WP_031509851.1, WP_037732977.1, WP_051716701.1